Purine metabolism in Fervidicoccus fontis (strain DSM 19380 / VKM B-2539 / Kam940)
Subsystem of Path2Models BMID000000142359, a genome-scale metabolic model of Fervidicoccus fontis (strain DSM 19380 / VKM B-2539 / Kam940). It holds 46 reactions and 54 genes.
The model assigns no subsystems; reactions are grouped by the KEGG pathway of their KEGG reaction, so a group may be only a fragment of its pathway. Arrows are two-way because the pipeline did not curate directions.

1. ATP:pyruvate 2-O-phosphotransferase, EC 2.7.1.40
   pyruvate + ATP <-> H(+) + ADP + phosphoenolpyruvate  (intracellular)
   Genes: pyk [FFONT_0340] or ndk [FFONT_0448]
   KEGG R00200

2. GTP:pyruvate 2-O-phosphotransferase, EC 2.7.1.40
   H(+) + pyruvate + GTP <-> H(+) + GDP(2-) + phosphoenolpyruvate  (intracellular)
   Genes: pyk [FFONT_0340] or ndk [FFONT_0448]
   KEGG R00430

3. 2'-Deoxyguanosine 5'-diphosphate:oxidized-thioredoxin 2'-oxidoreductase, EC 1.17.4.1
   thioredoxin + GDP(2-) <-> thioredoxin disulfide + H2O + dGDP  (intracellular)
   Genes: FFONT_RS04940 [FFONT_1000]
   KEGG R02019

4. ATP:dGDP phosphotransferase, EC 2.7.4.6
   H(+) + ATP + dGDP <-> dGTP(3-) + ADP  (intracellular)
   Genes: ndk [FFONT_0448] or pyk [FFONT_0340]
   KEGG R01857

5. 2'-Deoxyguanosine 5'-triphosphate:oxydized-thioredoxin 2'-oxidoreductase, EC 1.17.4.2
   thioredoxin + GTP <-> thioredoxin disulfide + H2O + dGTP(3-)  (intracellular)
   Genes: FFONT_RS00220 [FFONT_0052]
   KEGG R02020

6. Deoxyguanosine 5'-triphosphate:DNA deoxynucleotidyltransferase (DNA-directed), EC 2.7.7.7
   diphosphate(3-) + DNA <-> dGTP(3-) + DNA  (intracellular)
   Genes: FFONT_RS00540 [FFONT_0115] or FFONT_RS02015 [FFONT_0412] or FFONT_RS04330 [FFONT_0875] or FFONT_RS06165 [FFONT_1239]
   KEGG R00376

7. 2'-Deoxyguanosine 5'-triphosphate diphosphohydrolase, EC 3.5.4.25, 3.6.1.-, 3.6.1.19, 3.6.1.23, 3.6.1.55, 3.6.1.56
   H2O + dGTP(3-) <-> H(+) + diphosphate(3-) + dGMP(2-)  (intracellular)
   Genes: FFONT_RS06640 [FFONT_1331]
   KEGG R01855

8. 5-phosphoribosylamine:diphosphate phospho-alpha-D-ribosyltransferase (glutamate-amidating), EC 2.4.2.14
   H2O + L-glutamine zwitterion + 5-phosphoribosyl diphosphate <-> diphosphate(3-) + 5-phosphonato-D-ribosylaminium(1-) + L-glutamate  (intracellular)
   Genes: FFONT_RS02730 [FFONT_0557] or purF [FFONT_0564]
   KEGG R01072

9. Xanthosine-5'-phosphate:L-glutamine amido-ligase (AMP-forming), EC 6.3.4.1, 6.3.5.2
   H2O + 5'-xanthylate(2-) + ATP + L-glutamine zwitterion <-> 2 H(+) + diphosphate(3-) + GMP(3-) + AMP + L-glutamate  (intracellular)
   Genes: guaA [FFONT_0553]
   KEGG R01231

10. 5'-Phosphoribosylformylglycinamide:L-glutamine amido-ligase (ADP-forming), EC 6.3.5.3
   H2O + ATP + L-glutamine zwitterion + N(2)-formyl-N(1)-(5-phospho-D-ribosyl)glycinamide(2-) <-> H(+) + 2-(Formamido)-N1-(5-prime-phosphoribosyl)acetamidine + ADP + L-glutamate + phosphate  (intracellular)
   Genes: purS [FFONT_0561] or purQ [FFONT_0562] or purL [FFONT_0563]
   KEGG R04463

11. 2-(Formamido)-N1-(5-phosphoribosyl)acetamidine cyclo-ligase (ADP-forming), EC 6.3.3.1
   H(+) + ATP + 2-(Formamido)-N1-(5-prime-phosphoribosyl)acetamidine <-> H(+) + 5-amino-1-(5-phosphonato-D-ribosyl)imidazol-3-ium + ADP + phosphate  (intracellular)
   Genes: purM [FFONT_0565]
   KEGG R04208

12. Xanthosine-5'-phosphate:ammonia ligase (AMP-forming), EC 6.3.4.1, 6.3.5.2
   2 H(+) + diphosphate(3-) + GMP(3-) + AMP <-> NH4(+) + 5'-xanthylate(2-) + ATP  (intracellular)
   Genes: guaA [FFONT_0553]
   KEGG R01230

13. ATP:carbamate phosphotransferase, EC 2.7.2.2
   2 H(+) + carbamoyl phosphate(2-) + ADP <-> CO(2) + NH4(+) + ATP  (intracellular)
   Genes: arcC [FFONT_0890]
   KEGG R00150

14. XTP pyrophosphohydrolase, EC 3.6.1.-, 3.6.1.19
   H(+) + diphosphate(3-) + 5'-xanthylate(2-) <-> XTP(3-) + H2O  (intracellular)
   Genes: FFONT_RS06640 [FFONT_1331]
   KEGG R02720

15. GTP diphosphohydrolase (diphosphate-forming), EC 3.5.4.25, 3.6.1.19, 3.6.1.55, 3.6.1.8, 3.6.1.9
   H2O + GTP <-> H(+) + diphosphate(3-) + GMP(3-)  (intracellular)
   Genes: FFONT_RS06640 [FFONT_1331]
   KEGG R00426

16. ATP diphosphate-lyase (cyclizing; 3',5'-cyclic-AMP-forming), EC 4.6.1.1
   ATP <-> diphosphate(3-) + 3',5'-cyclic AMP(1-)  (intracellular)
   Genes: cyaB [FFONT_1178]
   KEGG R00089

17. ATP:polynucleotide adenylyltransferase, EC 2.7.7.19, 2.7.7.48, 2.7.7.6
   ATP + A 3'-phosphopolynucleotide <-> diphosphate(3-) + A 3'-phosphopolynucleotide  (intracellular)
   Genes: FFONT_RS00980 [FFONT_0202] or spt4 [FFONT_0442] or FFONT_RS02170 [FFONT_0443] or FFONT_RS02255 [FFONT_0460] or FFONT_RS02275 [FFONT_0464] or rpoA2 [FFONT_0600] or rpoA1 [FFONT_0601] or FFONT_RS02955 [FFONT_0602] or FFONT_RS02960 [FFONT_0603] or FFONT_RS04915 [FFONT_0993] or FFONT_RS05215 [FFONT_1052] or FFONT_RS05450 [FFONT_1098] or FFONT_RS05500 [FFONT_1109] or FFONT_RS02140 [FFONT_0437] or FFONT_RS05440 [FFONT_1096]
   KEGG R00435

18. GTP:RNA guanylyltransferase (DNA-directed), EC 2.7.7.48, 2.7.7.6
   A 3'-phosphopolynucleotide + GTP <-> diphosphate(3-) + A 3'-phosphopolynucleotide  (intracellular)
   Genes: FFONT_RS00980 [FFONT_0202] or spt4 [FFONT_0442] or FFONT_RS02170 [FFONT_0443] or FFONT_RS02255 [FFONT_0460] or FFONT_RS02275 [FFONT_0464] or rpoA2 [FFONT_0600] or rpoA1 [FFONT_0601] or FFONT_RS02955 [FFONT_0602] or FFONT_RS02960 [FFONT_0603] or FFONT_RS04915 [FFONT_0993] or FFONT_RS05215 [FFONT_1052] or FFONT_RS05450 [FFONT_1098] or FFONT_RS05500 [FFONT_1109] or FFONT_RS02140 [FFONT_0437] or FFONT_RS05440 [FFONT_1096]
   KEGG R00441

19. Deoxyadenosine 5'-triphosphate:DNA deoxynucleotidyltransferase (DNA-directed), EC 2.7.7.7
   diphosphate(3-) + DNA <-> dATP + DNA  (intracellular)
   Genes: FFONT_RS00540 [FFONT_0115] or FFONT_RS02015 [FFONT_0412] or FFONT_RS04330 [FFONT_0875] or FFONT_RS06165 [FFONT_1239]
   KEGG R00375

20. 2'-Deoxyadenosine 5'-triphosphate:oxydized-thioredoxin 2'-oxidoreductase, EC 1.17.4.2
   thioredoxin + ATP <-> thioredoxin disulfide + H2O + dATP  (intracellular)
   Genes: FFONT_RS00220 [FFONT_0052]
   KEGG R02014

21. ATP:dADP phosphotransferase, EC 2.7.4.6
   ATP + dADP <-> dATP + ADP  (intracellular)
   Genes: ndk [FFONT_0448] or pyk [FFONT_0340]
   KEGG R01137

22. dATP:pyruvate 2-O-phosphotransferase, EC 2.7.1.40
   pyruvate + dATP <-> H(+) + dADP + phosphoenolpyruvate  (intracellular)
   Genes: pyk [FFONT_0340] or ndk [FFONT_0448]
   KEGG R01138

23. 2'-Deoxyadenosine 5'-diphosphate:oxidized-thioredoxin 2'-oxidoreductase, EC 1.17.4.1
   thioredoxin + ADP <-> thioredoxin disulfide + H2O + dADP  (intracellular)
   Genes: FFONT_RS04940 [FFONT_1000]
   KEGG R02017

24. ATP:dAMP phosphotransferase, EC 2.7.4.11, 2.7.4.3
   dADP + ADP <-> ATP + dAMP  (intracellular)
   Genes: FFONT_RS02440 [FFONT_0496]
   KEGG R01547

25. dGTP:pyruvate 2-O-phosphotransferase, EC 2.7.1.40
   pyruvate + dGTP(3-) <-> H(+) + dGDP + phosphoenolpyruvate  (intracellular)
   Genes: pyk [FFONT_0340] or ndk [FFONT_0448]
   KEGG R01858

26. Inosine 5'-triphosphate pyrophosphohydrolase, EC 3.6.1.-, 3.6.1.19, 3.6.1.8
   H2O + ITP(3-) <-> H(+) + diphosphate(3-) + IMP(2-)  (intracellular)
   Genes: FFONT_RS06640 [FFONT_1331]
   KEGG R00720

27. IMP:L-aspartate ligase (GDP-forming), EC 6.3.4.4
   H(+) + IMP(2-) + L-aspartate(1-) + GTP <-> 2 H(+) + GDP(2-) + N(6)-(1,2-dicarboxylatoethyl)-AMP(4-) + phosphate  (intracellular)
   Genes: FFONT_RS02715 [FFONT_0554]
   KEGG R01135

28. N6-(1,2-dicarboxyethyl)AMP AMP-lyase (fumarate-forming), EC 4.3.2.2
   AMP + fumarate(2-) <-> N(6)-(1,2-dicarboxylatoethyl)-AMP(4-)  (intracellular)
   Genes: purB [FFONT_0567]
   KEGG R01083

29. ATP:GDP phosphotransferase, EC 2.7.4.6, 2.7.4.8
   H(+) + GTP + ADP <-> ATP + GDP(2-)  (intracellular)
   Genes: ndk [FFONT_0448] or pyk [FFONT_0340]
   KEGG R00330

30. 2'-Deoxyinosine-5'-triphosphate pyrophosphohydrolase, EC 3.6.1.-, 3.6.1.19
   dITP + H2O <-> H(+) + diphosphate(3-) + dIMP  (intracellular)
   Genes: FFONT_RS06640 [FFONT_1331]
   KEGG R03531

31. GTP diphosphate-lyase (cyclizing; 3',5'-cyclic-GMP-forming), EC 4.6.1.1, 4.6.1.2
   diphosphate(3-) + 3',5'-cyclic GMP(1-) <-> GTP  (intracellular)
   Genes: cyaB [FFONT_1178]
   KEGG R00434

32. 5-Phospho-D-ribosylamine:glycine ligase (ADP-forming), EC 6.3.4.13
   H(+) + N(1)-(5-phospho-D-ribosyl)glycinamide(1-) + ADP + phosphate <-> glycine + ATP + 5-phosphonato-D-ribosylaminium(1-)  (intracellular)
   Genes: purD [FFONT_0558]
   KEGG R04144

33. ATP:D-ribose-5-phosphate diphosphotransferase, EC 2.7.6.1
   H(+) + AMP + 5-phosphoribosyl diphosphate <-> ATP + D-ribose 5-phosphate  (intracellular)
   Genes: prs [FFONT_0991]
   KEGG R01049

34. D-Ribose 1,5-phosphomutase, EC 5.4.2.2, 5.4.2.7
   alpha-D-ribose 1-phosphate(2-) <-> D-ribose 5-phosphate  (intracellular)
   Genes: glmM [FFONT_0402]
   KEGG R01057

35. ADP-ribose ribophosphohydrolase, EC 3.6.1.-, 3.6.1.13, 3.6.1.21, 3.6.1.53
   H2O + ADP-D-ribose <-> 2 H(+) + AMP + D-ribose 5-phosphate  (intracellular)
   Genes: FFONT_RS03515 [FFONT_0714]
   KEGG R01054

36. 1-(5'-Phosphoribosyl)-5-amino-4-(N-succinocarboxamide)-imidazole AMP-lyase, EC 4.3.2.2
   (2S)-2-[5-amino-1-(5-O-phosphonato-beta-D-ribosyl)imidazole-4-carboxamido]succinate <-> 5-amino-1-(5-phospho-D-ribosyl)imidazole-4-carboxamide(2-) + fumarate(2-)  (intracellular)
   Genes: purB [FFONT_0567]
   KEGG R04559

37. 5-formaminoimidazole-4-carboxamide-1-beta-D-ribofuranosyl 5'-monophosphate synthetase, EC 6.3.4.-
   ATP + 5-amino-1-(5-phospho-D-ribosyl)imidazole-4-carboxamide(2-) + formate <-> 5-formamido-1-(5-phospho-D-ribosyl)imidazole-4-carboxamide(2-) + ADP + phosphate  (intracellular)
   Genes: FFONT_RS02775 [FFONT_0566] or FFONT_RS02785 [FFONT_0568]
   KEGG R06975

38. 10-Formyltetrahydrofolate:5'-phosphoribosyl-5-amino-4-imidazolecarboxamide formyltransferase, EC 2.1.2.3
   10-formyltetrahydrofolate(2-) + 5-amino-1-(5-phospho-D-ribosyl)imidazole-4-carboxamide(2-) <-> 5-formamido-1-(5-phospho-D-ribosyl)imidazole-4-carboxamide(2-) + (6S)-5,6,7,8-tetrahydrofolate  (intracellular)
   Genes: FFONT_RS02775 [FFONT_0566] or FFONT_RS02785 [FFONT_0568] or purT [FFONT_0559]
   KEGG R04560

39. 10-Formyltetrahydrofolate:5'-phosphoribosylglycinamide formyltransferase, EC 2.1.2.2
   H(+) + N(2)-formyl-N(1)-(5-phospho-D-ribosyl)glycinamide(2-) + (6S)-5,6,7,8-tetrahydrofolate <-> 10-formyltetrahydrofolate(2-) + N(1)-(5-phospho-D-ribosyl)glycinamide(1-)  (intracellular)
   Genes: purT [FFONT_0559]
   KEGG R04325

40. 1-(5-Phosphoribosyl)-5-amino-4-carboxyimidazole:L-aspartate ligase (ADP-forming), EC 6.3.2.6
   H(+) + (2S)-2-[5-amino-1-(5-O-phosphonato-beta-D-ribosyl)imidazole-4-carboxamido]succinate + ADP + phosphate <-> ATP + L-aspartate(1-) + 5-amino-1-(5-phosphonato-D-ribosyl)imidazole-4-carboxylate  (intracellular)
   Genes: FFONT_RS02725 [FFONT_0556]
   KEGG R04591

41. 5-carboxyamino-1-(5-phospho-D-ribosyl)imidazole carboxymutase, EC 5.4.99.18
   5-amino-1-(5-phosphonato-D-ribosyl)imidazole-4-carboxylate <-> 5-carboxylatoamino-1-(5-O-phosphonato-D-ribosyl)imidazole(3-)  (intracellular)
   Genes: purE [FFONT_0560]
   KEGG R07405

42. ATP:ADP phosphatransferase, EC 2.4.2.12, 2.7.4.6, 3.6.4.10
   ATP + ADP <-> ATP + ADP  (intracellular)
   Genes: ndk [FFONT_0448] or pyk [FFONT_0340]
   KEGG R00124

43. ATP:AMP phosphotransferase, EC 2.7.4.3
   AMP + ATP <-> 2 ADP  (intracellular)
   Genes: FFONT_RS02440 [FFONT_0496]
   KEGG R00127

44. ATP:IDP phosphotransferase, EC 2.7.4.6
   H(+) + ATP + IDP <-> ITP(3-) + ADP  (intracellular)
   Genes: ndk [FFONT_0448]
   KEGG R00722

45. ATP:dIDP phosphotransferase, EC 2.7.4.6
   dIDP + ATP <-> dITP + ADP  (intracellular)
   Genes: ndk [FFONT_0448]
   KEGG R03530

46. ATP phosphohydrolase, EC 3.6.3.6
   H2O + ATP <-> H(+) + ADP + phosphate  (intracellular)
   Genes: FFONT_RS06075 [FFONT_1221] or FFONT_RS04695 [FFONT_0948] or FFONT_RS04710 [FFONT_0950] or FFONT_RS04715 [FFONT_0951] or FFONT_RS04720 [FFONT_0952] or FFONT_RS04725 [FFONT_0953] or FFONT_RS04730 [FFONT_0954] or FFONT_RS04735 [FFONT_0955] or FFONT_RS06535 [FFONT_1310]
   KEGG R00086